Base excision repair - Candidatus Blochmannia vicinus (nom. nud.)
KEGG pathway bvx03410
Organism: Candidatus Blochmannia vicinus (nom. nud.) (Prokaryotes > Bacteria > Enterobacteria > Blochmanniella)
Derived from the reference map by orthology, which does not show that the pathway is active here.
Class: Genetic Information Processing > Replication and repair

Base excision repair (BER) is the predominant DNA damage repair pathway for the processing of small base lesions, derived from oxidation and alkylation damages. BER is normally defined as DNA repair initiated by lesion-specific DNA glycosylases and completed by either of the two sub-pathways: short-patch BER where only one nucleotide is replaced and long-patch BER where 2-13 nucleotides are replaced. Each sub-pathway of BER relies on the formation of protein complexes that assemble at the site of the DNA lesion and facilitate repair in a coordinated fashion. This process of complex formation appears to provide an increase in specificity and efficiency to the BER pathway, thereby facilitating the maintenance of genome integrity by preventing the accumulation of highly toxic repair intermediates.

Genes
nth (M9408_00190): endonuclease III [K10773; EC 3.2.2.-, 4.2.99.18]
ung (M9408_01085): uracil-DNA glycosylase [K03648; EC 3.2.2.27]
mutY (M9408_02845): A/G-specific adenine glycosylase [K03575; EC 3.2.2.31]
xthA (M9408_00520): exodeoxyribonuclease III [K01142; EC 3.1.11.2]
polA (M9408_01495): DNA polymerase I [K02335; EC 2.7.7.7]
ligA (M9408_00890): NAD-dependent DNA ligase LigA [K01972; EC 6.5.1.2]
